Organism: Mucilaginibacter mali. Proteins placed by automatic annotation (unreviewed entries).

Sub-pathway: isopentenyl diphosphate from 1-deoxy-D-xylulose 5-phosphate
Step 1 of 6: 1-deoxy-D-xylulose-5-phosphate reductoisomerase (EC 1.1.1.267). Genes: dxr (HQ865_11625, A0A7D4UAX5)
  2-C-methyl-D-erythritol 4-phosphate + NADP(+) = 1-deoxy-D-xylulose 5-phosphate + NADPH + H(+) [RHEA:13717]
Step 2 of 6: 2-C-methyl-D-erythritol 4-phosphate cytidylyltransferase (EC 2.7.7.60). Genes: ispD (HQ865_16135, A0A7D4UPV5)
  2-C-methyl-D-erythritol 4-phosphate + CTP + H(+) = 4-CDP-2-C-methyl-D-erythritol + diphosphate [RHEA:13429]
Step 3 of 6: 4-(cytidine 5'-diphospho)-2-C-methyl-D-erythritol kinase (EC 2.7.1.148). Genes: ispE (HQ865_12515, A0A7D4QA38)
  4-CDP-2-C-methyl-D-erythritol + ATP = 4-CDP-2-C-methyl-D-erythritol 2-phosphate + ADP + H(+) [RHEA:18437]
Step 4 of 6: 2-C-methyl-D-erythritol 2,4-cyclodiphosphate synthase (EC 4.6.1.12). Genes: ispF (HQ865_02285, A0A7D4QD52)
  4-CDP-2-C-methyl-D-erythritol 2-phosphate = 2-C-methyl-D-erythritol 2,4-cyclic diphosphate + CMP [RHEA:23864]
Step 5 of 6: (E)-4-hydroxy-3-methylbut-2-enyl-diphosphate synthase (flavodoxin) (EC 1.17.7.3); (E)-4-hydroxy-3-methylbut-2-enyl-diphosphate synthase (ferredoxin) (EC 1.17.7.1). Genes: ispG (HQ865_14025, A0A7D4UBK5)
  (2E)-4-hydroxy-3-methylbut-2-enyl diphosphate + oxidized [flavodoxin] + H2O + 2 H(+) = 2-C-methyl-D-erythritol 2,4-cyclic diphosphate + reduced [flavodoxin] [RHEA:43604]
  (2E)-4-hydroxy-3-methylbut-2-enyl diphosphate + 2 oxidized [2Fe-2S]-[ferredoxin] + H2O = 2-C-methyl-D-erythritol 2,4-cyclic diphosphate + 2 reduced [2Fe-2S]-[ferredoxin] + H(+) [RHEA:26119]
Step 6 of 6: 4-hydroxy-3-methylbut-2-enyl diphosphate reductase (EC 1.17.7.4). Genes: ispH (HQ865_22100, A0A7D4TZM0)
  dimethylallyl diphosphate + 2 oxidized [2Fe-2S]-[ferredoxin] + H2O = (2E)-4-hydroxy-3-methylbut-2-enyl diphosphate + 2 reduced [2Fe-2S]-[ferredoxin] + 2 H(+) [RHEA:24825]
  isopentenyl diphosphate + 2 oxidized [2Fe-2S]-[ferredoxin] + H2O = (2E)-4-hydroxy-3-methylbut-2-enyl diphosphate + 2 reduced [2Fe-2S]-[ferredoxin] + 2 H(+) [RHEA:24488]

Pathway: isopentenyl diphosphate biosynthesis via DXP pathway (isoprenoid biosynthesis) in Mucilaginibacter mali.
